L-phenylalanine biosynthesis in Cupriavidus nantongensis

Class: Amino-acid biosynthesis. Proteins placed by automatic annotation (unreviewed entries).

Sub-pathway: phenylpyruvate from prephenate
Step 1 of 1: prephenate dehydratase (EC 4.2.1.51); chorismate mutase (EC 5.4.99.5). Genes: A2G96_05065 (A0A142JQ47)
  prephenate + H(+) = 3-phenylpyruvate + CO2 + H2O [RHEA:21648]
  chorismate = prephenate [RHEA:13897]
